Organism: Triticum dicoccoides
Source: MapMan bin assignment (PLAZA 5.0)

Genes assigned to this bin (3):
- LOC119276733 (65-kDa microtubule-associated protein 3-like)
- TRIDC1AG055640
- LOC119268787 (65-kDa microtubule-associated protein 3-like)

MapMan bin: Cell cycle organisation > cytokinesis > phragmoplast microtubule organization > microtubule-associated protein (MAP65-3)
Identifier: 13.4.3.5
Parent bin: Cell cycle organisation > cytokinesis > phragmoplast microtubule organization
